A KEGG organism pathway
Organism: Torulaspora delbrueckii (Eukaryotes > Fungi > Ascomycetes > Saccharomycetes)
Projected from a reference pathway through KEGG orthologs, so not all of it need apply to this organism.

[Interactions and regulation (reference wiring, genes placed by orthology)]
* TDEL0D04600 activates TDEL0G01570 by phosphorylation.
* TDEL0G01570 dissociates from the complex of TDEL0E03820 + TDEL0A01730.
* The complex of TDEL0E03820 + TDEL0A01730 activates the complex of TDEL0E03820 + TDEL0A01730 + TDEL0A04820.
* The complex of TDEL0E03820 + TDEL0A01730 + TDEL0A04820 inhibits the complex of TDEL0F00700 group (TDEL0F00700, TDEL0F04470, TDEL0C02720, TDEL0F03970, TDEL0A06340, TDEL0B07600, TDEL0G00960, TDEL0F04180, TDEL0D06300, TDEL0H03370, TDEL0A04860) + TDEL0A01730.
* The complex of TDEL0F00700 group + TDEL0A01730 inhibits TDEL0F03920 and TDEL0F02230 by ubiquitination.
* TDEL0F03920 inhibits TDEL0F03240.
* TDEL0F03240 inhibits the complex of TDEL0D01620 + TDEL0C00960 + TDEL0D04100 + TDEL0H02460.
* TDEL0F03240 activates TDEL0A05490.
* TDEL0A05490 inhibits the complex of TDEL0B04610 + TDEL0H03620/TDEL0C02450.
* The complex of TDEL0B04610 + TDEL0H03620/TDEL0C02450 activates TDEL0D01610 by dephosphorylation.
* TDEL0D01610 inhibits TDEL0D02170.
* TDEL0D02170 activates TDEL0F02230 and TDEL0C00280 by dephosphorylation.
* TDEL0C00280 inhibits the complex of TDEL0B01250 + TDEL0F03350.
* The complex of TDEL0G01460 + TDEL0G03860 + TDEL0H04390 binds TDEL0A01250.
* The complex of TDEL0G01460 + TDEL0G03860 + TDEL0H04390 activates TDEL0C05380.
* TDEL0A01250 activates TDEL0C05380.
* TDEL0B07010 induces expression of TDEL0H04150.
* TDEL0B07010 binds TDEL0A04320.
* TDEL0A04320 represses expression of TDEL0H04150.
* TDEL0D02650/TDEL0B04490 activates TDEL0C03630 by phosphorylation.
* TDEL0C03630 inhibits the complex of TDEL0B01250 + TDEL0A07070.
* The complex of TDEL0B01250 + TDEL0A07070 inhibits TDEL0C00280 and TDEL0B02300 by phosphorylation.
* The complex of TDEL0B01250 + TDEL0A07070 activates TDEL0C06420 by phosphorylation.
* TDEL0B02300 inhibits the complex of TDEL0C06420 + TDEL0C02690 and the complex of TDEL0C06420 + TDEL0E01390.
* The complex of TDEL0C06420 + TDEL0C02690 induces expression of TDEL0A07070.
* The complex of TDEL0C06420 + TDEL0C02690 represses expression of TDEL0A04320.
* The complex of TDEL0C06420 + TDEL0E01390 induces expression of TDEL0F03360.
* TDEL0C00280 inhibits the complex of TDEL0B01250 + TDEL0F03360.
* The complex of TDEL0B01250 + TDEL0F03360 activates TDEL0F03050 by phosphorylation.
* TDEL0F03050 binds TDEL0D00910 group (TDEL0D00910, TDEL0D03510, TDEL0E04160, TDEL0H00550, TDEL0C06070, TDEL0B05110).
* TDEL0D00910 group binds TDEL0G04010 group (TDEL0G04010, TDEL0B03150, TDEL0F01110, TDEL0B04400, TDEL0C02620, TDEL0D05770).
* TDEL0G04010 group binds TDEL0C01430.
* TDEL0C01430 binds TDEL0F03050.
* The complex of TDEL0E02570/TDEL0H01480/TDEL0A00470 + TDEL0C00940 inhibits TDEL0C00280, TDEL0C03630 and TDEL0F03050 by ubiquitination.
* The complex of TDEL0E02570/TDEL0H01480/TDEL0A00470 + TDEL0C03250 inhibits TDEL0A07070 by ubiquitination.
* The complex of TDEL0E04680 + TDEL0A04820 activates TDEL0A01730 by phosphorylation.
* TDEL0A04820 activates the complex of TDEL0E03820 + TDEL0A01730 + TDEL0A04820.
* The complex of TDEL0C06390 + TDEL0C05380 activates TDEL0F05510, TDEL0C06970, TDEL0A06220 and TDEL0D02040 by phosphorylation.
* TDEL0D02040 activates TDEL0F03920 by phosphorylation.
* TDEL0F05510 activates TDEL0A06220.
* TDEL0F05510 indirectly activates TDEL0D02040.
* TDEL0A06220 activates TDEL0G02820 by phosphorylation.
* TDEL0G02820 inhibits TDEL0B05980, TDEL0C05090 and TDEL0A07780.
* TDEL0C06970 activates TDEL0A06220.
* The complex of TDEL0B01250 + TDEL0H04150 activates TDEL0C06420 by phosphorylation.
* The complex of TDEL0B01250 + TDEL0H04150 acts indirectly on the complex of TDEL0B01540 + TDEL0E00790/TDEL0H01550.
* The complex of TDEL0B01250 + TDEL0H04150 inhibits TDEL0B02300 by phosphorylation.
* The complex of TDEL0A01730 + TDEL0F00700 group inhibits TDEL0F03360 by ubiquitination.
* TDEL0C00660 activates the complex of TDEL0B01250 + TDEL0F03350 by phosphorylation.
* TDEL0B06890 activates TDEL0B01250 by dephosphorylation.
* TDEL0C05370 binds TDEL0B01250.
* TDEL0G04380 inhibits the complex of TDEL0F00660 + TDEL0B07130 by phosphorylation.
* The complex of TDEL0F00660 + TDEL0B07130 inhibits TDEL0D00920.
* TDEL0D00920 activates TDEL0D04460.
* TDEL0D04460 activates TDEL0F03120 by phosphorylation.
* TDEL0H03770 activates TDEL0D00920.
* TDEL0G01190 inhibits the complex of TDEL0B01540 + TDEL0G04430.
* TDEL0G01190 is linked to Orthophosphate (relation type not given).
* TDEL0F04190 binds TDEL0G04010 group.
* The complex of TDEL0D03280 + TDEL0D04390 activates TDEL0G04010 group by phosphorylation.
* The complex of TDEL0E02570/TDEL0H01480/TDEL0A00470 + TDEL0H02130 inhibits TDEL0F02980 by ubiquitination.
* TDEL0F02980 inhibits the complex of TDEL0B01250 + TDEL0F03350 by phosphorylation.
* The complex of TDEL0A02550 + TDEL0C05360 inhibits TDEL0F02980 by phosphorylation.
* TDEL0C06490 inhibits TDEL0F02980 by phosphorylation.
* The complex of TDEL0F00700 group + TDEL0F02230 inhibits TDEL0G04380 and TDEL0F03350 by ubiquitination.
* TDEL0G04380 inhibits TDEL0F02980 by phosphorylation.
* TDEL0F03890 inhibits TDEL0D01610.
* The complex of TDEL0F03120 + TDEL0C03960 activates TDEL0D02170 by phosphorylation.

[Genes]
* TDEL0H04150 (TDEL_0H04150): hypothetical protein [K06646]
* TDEL0B01250 (TDEL_0B01250): hypothetical protein [K04563; EC 2.7.11.22]
* TDEL0C02690 (TDEL_0C02690): hypothetical protein [K06649]
* TDEL0C06420 (TDEL_0C06420): hypothetical protein [K06648]
* TDEL0A07070 (TDEL_0A07070): hypothetical protein [K06650]
* TDEL0C00280 (TDEL_0C00280): hypothetical protein [K03085]
* TDEL0E01390 (TDEL_0E01390): hypothetical protein [K06647]
* TDEL0F03360 (TDEL_0F03360): hypothetical protein [K06651]
* TDEL0F03050 (TDEL_0F03050): hypothetical protein [K02213]
* TDEL0D00910 (TDEL_0D00910): hypothetical protein [K02603]
* TDEL0D03510 (TDEL_0D03510): hypothetical protein [K02604]
* TDEL0E04160 (TDEL_0E04160): hypothetical protein [K02605]
* TDEL0H00550 (TDEL_0H00550): hypothetical protein [K02606]
* TDEL0C06070 (TDEL_0C06070): hypothetical protein [K02607]
* TDEL0B05110 (TDEL_0B05110): hypothetical protein [K02608]
* TDEL0B04400 (TDEL_0B04400): hypothetical protein [K02540; EC 5.6.2.3]
* TDEL0C02620 (TDEL_0C02620): hypothetical protein [K02541; EC 5.6.2.3]
* TDEL0F01110 (TDEL_0F01110): hypothetical protein [K02212; EC 5.6.2.3]
* TDEL0G04010 (TDEL_0G04010): hypothetical protein [K02209; EC 5.6.2.3]
* TDEL0D05770 (TDEL_0D05770): hypothetical protein [K02542; EC 5.6.2.3]
* TDEL0B03150 (TDEL_0B03150): hypothetical protein [K02210; EC 5.6.2.3]
* TDEL0C01430 (TDEL_0C01430): hypothetical protein [K12414]
* TDEL0D04390 (TDEL_0D04390): hypothetical protein [K02214; EC 2.7.11.1]
* TDEL0D03280 (TDEL_0D03280): hypothetical protein [K02309]
* TDEL0F04190 (TDEL_0F04190): hypothetical protein [K06628]
* TDEL0B07010 (TDEL_0B07010): hypothetical protein [K12412]
* TDEL0A04320 (TDEL_0A04320): hypothetical protein [K12411]
* TDEL0B02300 (TDEL_0B02300): hypothetical protein [K12413]
* TDEL0D02650 (TDEL_0D02650): hypothetical protein [K04371; EC 2.7.11.24]
* TDEL0B04490 (TDEL_0B04490): hypothetical protein [K04371; EC 2.7.11.24]
* TDEL0C03630 (TDEL_0C03630): hypothetical protein [K06652]
* TDEL0F00700 (TDEL_0F00700): hypothetical protein [K03348]
* TDEL0F04470 (TDEL_0F04470): hypothetical protein [K03349]
* TDEL0C02720 (TDEL_0C02720): hypothetical protein [K03350]
* TDEL0F03970 (TDEL_0F03970): hypothetical protein [K03351]
* TDEL0A06340 (TDEL_0A06340): hypothetical protein [K03352]
* TDEL0B07600 (TDEL_0B07600): hypothetical protein [K03353]
* TDEL0G00960 (TDEL_0G00960): hypothetical protein [K03355]
* TDEL0F04180 (TDEL_0F04180): hypothetical protein [K03356]
* TDEL0D06300 (TDEL_0D06300): hypothetical protein [K03357]
* TDEL0H03370 (TDEL_0H03370): hypothetical protein [K03358]
* TDEL0A04860 (TDEL_0A04860): hypothetical protein [K12416]
* TDEL0A01730 (TDEL_0A01730): hypothetical protein [K03363]
* TDEL0E02570 (TDEL_0E02570): hypothetical protein [K03094]
* TDEL0H01480 (TDEL_0H01480): hypothetical protein [K03347]
* TDEL0A00470 (TDEL_0A00470): hypothetical protein [K03868; EC 2.3.2.32]
* TDEL0C03250 (TDEL_0C03250): hypothetical protein [K03360]
* TDEL0C00940 (TDEL_0C00940): hypothetical protein [K03361]
* TDEL0E00790 (TDEL_0E00790): hypothetical protein [K06656]
* TDEL0H01550 (TDEL_0H01550): hypothetical protein [K06657]
* TDEL0B01540 (TDEL_0B01540): hypothetical protein [K06655; EC 2.7.11.22]
* TDEL0G01190 (TDEL_0G01190): hypothetical protein [K06653]
* TDEL0G04430 (TDEL_0G04430): hypothetical protein [K06654]
* TDEL0G02680 (TDEL_0G02680): hypothetical protein [K02646]
* TDEL0C02140 (TDEL_0C02140): hypothetical protein [K06659]
* TDEL0D04600 (TDEL_0D04600): hypothetical protein [K08866; EC 2.7.12.1]
* TDEL0G01570 (TDEL_0G01570): hypothetical protein [K06679]
* TDEL0E03820 (TDEL_0E03820): hypothetical protein [K02537]
* TDEL0E04680 (TDEL_0E04680): hypothetical protein [K02178; EC 2.7.11.1]
* TDEL0A04820 (TDEL_0A04820): hypothetical protein [K02180]
* TDEL0F03430 (TDEL_0F03430): hypothetical protein [K02307]
* TDEL0D02040 (TDEL_0D02040): hypothetical protein [K02216; EC 2.7.11.1]
* TDEL0F03920 (TDEL_0F03920): hypothetical protein [K02627]
* TDEL0F03240 (TDEL_0F03240): hypothetical protein [K02365; EC 3.4.22.49]
* TDEL0A05490 (TDEL_0A05490): hypothetical protein [K12575]
* TDEL0B04610 (TDEL_0B04610): hypothetical protein [K04354]
* TDEL0C02450 (TDEL_0C02450): hypothetical protein [K04382; EC 3.1.3.16]
* TDEL0H03620 (TDEL_0H03620): hypothetical protein [K03456]
* TDEL0F03890 (TDEL_0F03890): hypothetical protein [K12577]
* TDEL0D01610 (TDEL_0D01610): hypothetical protein [K06687]
* TDEL0G04380 (TDEL_0G04380): hypothetical protein [K06660; EC 2.7.11.21]
* TDEL0F00660 (TDEL_0F00660): hypothetical protein [K02181]
* TDEL0B07130 (TDEL_0B07130): hypothetical protein [K02179]
* TDEL0H03770 (TDEL_0H03770): hypothetical protein [K06681]
* TDEL0D00920 (TDEL_0D00920): hypothetical protein [K06682]
* TDEL0D04460 (TDEL_0D04460): hypothetical protein [K06683; EC 2.7.11.1]
* TDEL0F03120 (TDEL_0F03120): hypothetical protein [K06684; EC 2.7.11.-]
* TDEL0C03960 (TDEL_0C03960): hypothetical protein [K06685]
* TDEL0D02170 (TDEL_0D02170): hypothetical protein [K06639; EC 3.1.3.16, 3.1.3.48]
* TDEL0F02230 (TDEL_0F02230): hypothetical protein [K03364]
* TDEL0F03350 (TDEL_0F03350): hypothetical protein [K23469]
* TDEL0B06890 (TDEL_0B06890): hypothetical protein [K02555; EC 3.1.3.48]
* TDEL0C00660 (TDEL_0C00660): hypothetical protein [K06667; EC 2.7.11.22]
* TDEL0C05370 (TDEL_0C05370): hypothetical protein [K02219]
* TDEL0F02980 (TDEL_0F02980): hypothetical protein [K03114; EC 2.7.11.1]
* TDEL0H02130 (TDEL_0H02130): hypothetical protein [K10259]
* TDEL0A02550 (TDEL_0A02550): hypothetical protein [K02515; EC 2.7.11.-]
* TDEL0C05360 (TDEL_0C05360): hypothetical protein [K02516; EC 2.1.1.320]
* TDEL0C06490 (TDEL_0C06490): hypothetical protein [K06668; EC 2.7.11.-]
* TDEL0G03860 (TDEL_0G03860): hypothetical protein [K02544]
* TDEL0G01460 (TDEL_0G01460): hypothetical protein [K06663]
* TDEL0H04390 (TDEL_0H04390): hypothetical protein [K02830; EC 3.1.11.2]
* TDEL0A01250 (TDEL_0A01250): hypothetical protein [K06662]
* TDEL0C05380 (TDEL_0C05380): hypothetical protein [K02543]
* TDEL0C06390 (TDEL_0C06390): hypothetical protein [K12578]
* TDEL0F05510 (TDEL_0F05510): hypothetical protein [K06661]
* TDEL0C06970 (TDEL_0C06970): hypothetical protein [K11272]
* TDEL0A06220 (TDEL_0A06220): hypothetical protein [K02831; EC 2.7.11.-]
* TDEL0G02820 (TDEL_0G02820): hypothetical protein [K06641; EC 2.7.11.1]
* TDEL0B05980 (TDEL_0B05980): hypothetical protein [K09173]
* TDEL0C05090 (TDEL_0C05090): hypothetical protein [K06665]
* TDEL0A07780 (TDEL_0A07780): hypothetical protein [K06666]
* TDEL0C00960 (TDEL_0C00960): hypothetical protein [K06636]
* TDEL0D01620 (TDEL_0D01620): hypothetical protein [K06669]
* TDEL0D04100 (TDEL_0D04100): hypothetical protein [K06670]
* TDEL0H02460 (TDEL_0H02460): hypothetical protein [K06671]
* TDEL0F05050 (TDEL_0F05050): hypothetical protein [K06672]
* TDEL0B04140 (TDEL_0B04140): hypothetical protein [K06673]
* TDEL0H02610 (TDEL_0H02610): hypothetical protein [K06674]
* TDEL0F03860 (TDEL_0F03860): hypothetical protein [K06675]
* TDEL0C02910 (TDEL_0C02910): hypothetical protein [K06676]
* TDEL0G04030 (TDEL_0G04030): hypothetical protein [K06677]
* TDEL0E02610 (TDEL_0E02610): hypothetical protein [K06678]

The pathway described above: Cell cycle - yeast - Torulaspora delbrueckii
KEGG pathway tdl04111
Class: Cellular Processes > Cell growth and death

Mitotic cell cycle progression is accomplished through a reproducible sequence of events, DNA replication (S phase) and mitosis (M phase) separated temporally by gaps (G1 and G2 phases). G1, S, and G2 phases are collectively known as interphase. In yeast Cdc28 is the catalytic subunit of the cyclin-dependent kinase (CDK). At G1 phase Cdc28 associates with G1-cyclins Cln1 to Cln3, while B-type cyclins Clb1 to Clb6 regulate Cdc28 during S, G2, and M phases. Cln3/Cdc28 activity is required for cells to pass through 'start', the commitment point in G1. When Cln3/Cdc28 accumulates more than a certain threshold, SBF (Swi4/Swi6) and MBF (Mbp1/Swi6) are activated, promoting transcription of Cln1, Cln2, and other genes required for S-phase progression. Cln1 and Cln2 interacting with Cdc28 promote activation of B-type cyclin associated CDK, which drives DNA replication and entry into mitosis. Specifically, Cdc28 association with Clb2 and Clb1 promotes entry into mitosis. Cells suffering from DNA damage, spindle misorientation, or spindle assembly defect do not undergo the metaphase-anaphase transition for chromosome segregation and fail to exit from mitosis. The spindle assembly checkpoint activates Mad2, which in turn prevents chromosome segregation by inhibiting degradation of the securin Pds1. Moreover, Pds1 is phosphorylated and stabilized in response to DNA damage in a Chk1-dependent manner. The spindle checkpoint is also involved in the Cdc14 release from the nucleolus. Cdc14 dephosphorylates Swi5, Sic1, and Cdh1, leading to inhibition of Cdc28 and degradation of cyclin required for mitotic exit.
